Protein homeostasis > proteolysis > metallopeptidase activities > FtsH endopeptidase activities > FtsH plastidial protease complexes
Capsicum annuum, MapMan bin assignment (PLAZA 5.0)

Identifier: 19.4.5.8.2
Parent bin: Protein homeostasis > proteolysis > metallopeptidase activities > FtsH endopeptidase activities
Child terms with annotated genes: Protein homeostasis > proteolysis > metallopeptidase activities > FtsH endopeptidase activities > FtsH plastidial protease complexes > component FtsH1/2/5/6/8 (3); Protein homeostasis > proteolysis > metallopeptidase activities > FtsH endopeptidase activities > FtsH plastidial protease complexes > component FtsH7/9 (1)

Protein homeostasis > proteolysis > metallopeptidase activities > FtsH endopeptidase activities > FtsH plastidial protease complexes > component FtsH1/2/5/6/8 (3):
CAN.G1360.9 CAN.G809.79 CAN.G311.108

Protein homeostasis > proteolysis > metallopeptidase activities > FtsH endopeptidase activities > FtsH plastidial protease complexes > component FtsH7/9 (1):
CAN.G483.1
